A KEGG organism pathway
Organism: Allobaculum mucilyticum (Prokaryotes > Bacteria > other Bacillota > Allobaculum)
Projected from a reference pathway through KEGG orthologs, so not all of it need apply to this organism.

[Genes]
htpG (KWG62_01520): molecular chaperone HtpG [K04079]
KWG62_06970: tRNA-Met [K14230]
KWG62_06980: tRNA-Met [K14230]
KWG62_07015: tRNA-Met [K14230]
KWG62_07020: tRNA-Ile [K14230]
KWG62_07025: tRNA-Met [K14230]
dnaK (KWG62_05735): molecular chaperone DnaK [K04043]

This pathway is Integrated stress response (ISR) signaling pathway - Allobaculum mucilyticum.
KEGG pathway amuo04156
Class: Cellular Processes > Cell growth and death
